AGORA2 Rudanella lutea DSM 19387: Aminosugar metabolism
Organism: Rudanella lutea DSM 19387
15 reactions and 33 genes.

- N,N-diacetylchitobiose + Water <=> 2 N-acetyl-D-glucosamine in the cytosol. Hexosaminidase (EC 3.2.1.52), encoded by g.29244.CDS.4899 or g.29244.CDS.4113 or g.29244.CDS.3658 or g.29244.CDS.3649 or g.29244.CDS.3950 or g.29244.CDS.1493 or g.29244.CDS.3563 or g.29244.CDS.1759 or g.29244.CDS.4349.
- N-acetyl-D-glucosamine <=> N-acetyl-D-mannosamine in the cytosol. N-Acetylglucosamine 2-Epimerase (EC 5.1.3.8), encoded by g.29244.CDS.4503 or g.29244.CDS.2327 or g.29244.CDS.1356.
- N-acetyl-D-mannosamine + Water + Phosphoenolpyruvate => N-acetylneuraminate + hydrogenphosphate in the cytosol. N-acetylneuraminate synthase (EC 2.5.1.56, 4.1.3.19), encoded by g.29244.CDS.2556.
- N-acetylneuraminate => N-acetyl-D-mannosamine + Pyruvate in the cytosol. N-Acetylneuraminate lyase (EC 4.1.3.3), encoded by g.29244.CDS.4084 or g.29244.CDS.4084.
- N-acetylneuraminate + CTP => CMP-N-acetyl-beta-neuraminate(2-) + Diphosphate in the cytosol. CMP Sialic Acid Synthase (EC 2.7.7.43), encoded by g.29244.CDS.2214 or g.29244.CDS.2109.
- N-acetyl-D-glucosamine + Water => Acetate + D-Glucosamine in the cytosol. N-Acetyl-D-glucosamine amidohydrolase, encoded by g.29244.CDS.3329.
- N-acetyl-D-mannosamine 6-phosphate(2-) <=> N-acetyl-D-glucosamine 6-phosphate(2-) in the cytosol. N-acetylmannosamine 6-phosphate epimerase (EC 5.1.3.9), encoded by g.29244.CDS.2300.
- N-acetyl-D-glucosamine 6-phosphate(2-) + Water => Acetate + D-Glucosamine 6-phosphate in the cytosol. N-Acetylglucosamine-6-Phosphate Deacetylase (EC 3.5.1.25), encoded by g.29244.CDS.3656 or g.29244.CDS.3489.
- D-Glucosamine 6-phosphate + Water => D-Fructose 6-phosphate + Ammonium in the cytosol. Glucosamine-6-Phosphate Deaminase (EC 3.5.99.6), encoded by g.29244.CDS.3536 or g.29244.CDS.3097 or g.29244.CDS.49.
- D-Fructose 6-phosphate + L-glutamine => D-Glucosamine 6-phosphate + L-glutamate in the cytosol. Glutamine-Fructose-6-Phosphate Transaminase (EC 2.6.1.16), encoded by 1089547.3.3787.peg.
- UDP-N-acetyl-D-mannosamine + Undecaprenyl diphospho N-acetyl-glucosamine <=> N-Acetyl-beta-D-mannosaminyl-1,4-N-acetyl-D- glucosaminyldiphosphoundecaprenol + proton + UDP in the cytosol. beta-1,4-N-acetylmannosaminyltransferase (EC 2.4.1.187), encoded by g.29244.CDS.1623.
- N-Acetyl-D-glucosamine 1-phosphate + proton + UTP => Diphosphate + UDP-N-acetyl-alpha-D-glucosamine(2-) in the cytosol. UDP-N-Acetylglucosamine Diphosphorylase (EC 2.7.7.23), no gene assigned.
- UDP-N-acetyl-alpha-D-glucosamine(2-) <=> UDP-N-acetyl-D-galactosamine(2-) in the cytosol. UDP-N-Acetylglucosamine 4-Epimerase (EC 5.1.3.7), encoded by g.29244.CDS.5199 or g.29244.CDS.1765 or g.29244.CDS.4831 or g.29244.CDS.193 or g.29244.CDS.1165 or g.29244.CDS.2515.
- (R)-3-Hydroxytetradecanoyl-[acyl-carrier protein] + UDP-N-acetyl-alpha-D-glucosamine(2-) <=> acyl carrier protein + UDP-3-O-(3-hydroxytetradecanoyl)-N-acetylglucosamine in the cytosol. UDP-N-acetylglucosamine acyltransferase (EC 2.3.1.129), encoded by g.29244.CDS.3787.
- Phosphoenolpyruvate + UDP-N-acetyl-alpha-D-glucosamine(2-) <=> hydrogenphosphate + UDP-N-acetyl-3-O-(1-carboxyvinyl)-D-glucosamine in the cytosol. UDP-N-acetylglucosamine 1-carboxyvinyltransferase (EC 2.5.1.7), encoded by g.29244.CDS.1017.

Genes: g.29244.CDS.4503, g.29244.CDS.2327, g.29244.CDS.1356, g.29244.CDS.3329, g.29244.CDS.2556, g.29244.CDS.4084, g.29244.CDS.3656, g.29244.CDS.3489, g.29244.CDS.4899, g.29244.CDS.4113, g.29244.CDS.3658, g.29244.CDS.3649, g.29244.CDS.3950, g.29244.CDS.1493, g.29244.CDS.3563, g.29244.CDS.1759, g.29244.CDS.4349, g.29244.CDS.2300, g.29244.CDS.2214, g.29244.CDS.2109, g.29244.CDS.3536, g.29244.CDS.3097, g.29244.CDS.49, 1089547.3.3787.peg, g.29244.CDS.1623, g.29244.CDS.5199, g.29244.CDS.1765, g.29244.CDS.4831, g.29244.CDS.193, g.29244.CDS.1165, g.29244.CDS.2515, g.29244.CDS.3787, g.29244.CDS.1017